# Cobalamin transport and metabolism - Cololabis saira (Pacific saury)
KEGG pathway csai04980
Organism: Cololabis saira (Pacific saury) (Eukaryotes > Animals > Fishes > other Teleostei)
The steps and any description are KEGG's general ones. This genome's genes are matched to them by orthology.
Class: Organismal Systems > Digestive system

Interactions and regulation (reference wiring, genes placed by orthology)
- znf143b binds hcfc1a/hcfc1b.
- znf143b is linked to thap11 (relation type not given).
- hcfc1a/hcfc1b induces expression of mmachc.
- mmab activates Cob(II)alamin by binding.
- Cobamide coenzyme activates mmut.
- Cobamide coenzyme binds mmaa.
- mmaa binds mmut.
- tcn2 binds Cyanocobalamin/Methylcobalamin/Cobamide coenzyme.
- tcn2 dissociates from Cyanocobalamin/Methylcobalamin/Cobamide coenzyme.
- Hydroxocobalamin/Cyanocobalamin/Methylcobalamin activates mmachc by binding.
- Cob(II)alamin binds mmadhca/mmadhcb.
- Cob(II)alamin activates mmadhca/mmadhcb by binding.
- mmadhca/mmadhcb changes state to Cob(II)alamin.
- [Methionine synthase]-cob(II)alamin activates mtrr by binding.

Genes
- mtr (133419297): methionine synthase [K00548; EC 2.1.1.13]
- mtrr (133423279): methionine synthase reductase [K00597; EC 1.16.1.8]
- mmab (133450469): cob(I)alamin adenosyltransferase [K00798; EC 2.5.1.17]
- mmut (133464759): methylmalonyl-CoA mutase, mitochondrial [K01847; EC 5.4.99.2]
- abcd4 (133464665): ATP-binding cassette sub-family D member 4 isoform X1 [K05678; EC 7.6.2.8]
- mmaa (133451558): GTPase [K07588; EC 3.6.5.-]
- prdx2 (133447271): peroxiredoxin-2 [K13279; EC 1.11.1.24]
- prdx1 (133453075): peroxiredoxin-1 [K13279; EC 1.11.1.24]
- lmbrd1 (133463237): LMBR1 domain-containing protein 1 [K14617]
- mmachc (133457732): cyanocobalamin reductase (cyanide-eliminating) / alkylcobalamin dealkylase [K14618; EC 1.16.1.6, 2.5.1.151]
- tcn2 (133450502): transcobalamin-2 [K14619]
- hcfc1a (133448991): host cell factor 1 [K14966]
- hcfc1b (133456970): host cell factor 1 [K14966]
- znf143b (133443662): zinc finger protein 143/76 [K20828]
- thap11 (133462649): THAP domain-containing protein 11 [K23211]
- mmadhca (133424902): cobalamin trafficking protein CblD [K26006]
- mmadhcb (133446158): cobalamin trafficking protein CblD [K26006]
